mRNA Capping

Organism: Drosophila melanogaster
Source: Reactome R-DME-72086; GO: 7-methylguanosine mRNA capping (GO:0006370)

Inferred computationally, by protein orthology, from the curated human pathway; names of forms and residue numbers follow that pathway's proteins.

Parent pathway: Metabolism of RNA

References, PMID: 11017188, 10395561, 11909521, 3326038

Steps in order:

1. RNA Polymerase II CTD (phosphorylated) binds to CE
Equation: Pol II transcription complex with (ser5) phosphorylated CTD containing extruded transcript to +30 + RNGTT (mRNA-cap) -> RNA Pol II with phosphorylated CTD: CE complex
Compartment: nucleoplasm
Where:
  Pol II transcription complex with (ser5) phosphorylated CTD containing extruded transcript to +30 = complex of TFIIH, template DNA:30 nt transcript hybrid, RNA polymerase II (phosphorylated):TFIIF complex
  TFIIH = complex of ERCC3 (hay), Ssl1, Tfb1, Xpd, CAK, Tfb4, mrn, Tfb5
  CAK = complex of CDK7, CycH, Mat1
  RNA polymerase II (phosphorylated):TFIIF complex = complex of RNA Polymerase II holoenzyme complex (phosphorylated), TFIIF
  RNA Polymerase II holoenzyme complex (phosphorylated) = complex of p-S5(CTD)-POLR2A (Polr2A), POLR2G, POLR2J, POLR2B, POLR2K, POLR2E, POLR2I, POLR2L, POLR2H, POLR2C, POLR2F, POLR2D
  p-S5(CTD)-POLR2A (Polr2A): with O-phospho-L-serine at 1843, O-phospho-L-serine at 1850, O-phospho-L-serine at 1857, O-phospho-L-serine at 1864, O-phospho-L-serine at 1871, O-phospho-L-serine at 1878, O-phospho-L-serine at 1892, O-phospho-L-serine at 1899, O-phospho-L-serine at 1906, O-phospho-L-serine at 1913, O-phospho-L-serine at 1920, O-phospho-L-serine at 1927, O-phospho-L-serine at 1934
  TFIIF = complex of TfIIFalpha, TfIIFbeta
  RNA Pol II with phosphorylated CTD: CE complex = complex of TFIIH, template DNA:30 nt transcript hybrid, RNGTT (mRNA-cap), RNA polymerase II (phosphorylated):TFIIF complex
References, PMID: 24354960
Follows, from another pathway: Phosphorylation (Ser5) of RNA pol II CTD (in RNA Pol II CTD phosphorylation and interaction with CE)
Next: step 2

2. Activation of GT
Equation: RNA Pol II with phosphorylated CTD: CE complex -> RNA Pol II with phosphorylated CTD: CE complex
Compartment: nucleoplasm
References, PMID: 24354960
Next: step 3

3. SPT5 subunit of Pol II binds the RNA triphosphatase (RTP)
Equation: RNA Pol II with phosphorylated CTD: CE complex + phospho-Spt5 + RNMT -> CE:Pol II CTD:Spt5 complex
Compartment: nucleoplasm
Where:
  phospho-Spt5: with phosphorylated residue
  CE:Pol II CTD:Spt5 complex = complex of TFIIH, template DNA:30 nt transcript hybrid, RNGTT (mRNA-cap), phospho-Spt5, RNMT, RNA polymerase II (phosphorylated):TFIIF complex
References, PMID: 24354960
Next: step 4

4. Capping complex formation
Equation: CE:Pol II CTD:Spt5 complex + DNA + nascent pre-mRNA transcript -> Capping complex (initial)
Compartment: nucleoplasm
Where:
  Capping complex (initial) = complex of CE:Pol II CTD:Spt5 complex, DNA, nascent pre-mRNA transcript
References, PMID: 24354960, 19729311, 19941815, 22982363
Next: step 5

5. Hydrolysis of the 5'-end of the nascent transcript by the capping enzyme
Equation: Capping complex (initial) -> Capping complex (hydrolyzed) + Pi
Compartment: nucleoplasm
Catalyst: Capping complex (initial), polynucleotide 5'-phosphatase activity (active unit: RNGTT (mRNA-cap)) (EC 3.1.3.33)
Where:
  Capping complex (hydrolyzed) = complex of Nascent pre-mRNA with hydrolysed 5'-end, CE:Pol II CTD:Spt5 complex, DNA
References, PMID: 9512541
Next: step 6

6. Formation of the CE:GMP intermediate complex
Equation: Capping complex (hydrolyzed) + GTP -> GDP + Capping complex (intermediate)
Compartment: nucleoplasm
Catalyst: Capping complex (hydrolyzed), mRNA guanylyltransferase activity (EC 2.7.7.50)
Where:
  Capping complex (intermediate) = complex of Nascent pre-mRNA with hydrolysed 5'-end, DNA, Covalent CE:GMP intermediate complex
  Covalent CE:GMP intermediate complex = complex of CE:Pol II CTD:Spt5 complex, GMP
  GMP = guanosine 5'-monophosphate(2-)
References, PMID: 9512541
Next: step 7

7. Transfer of GMP from the capping enzyme GT site to 5'-end of mRNA
Equation: Capping complex (intermediate) -> Capping complex (GpppN..)
Compartment: nucleoplasm
Catalyst: Capping complex (intermediate), mRNA guanylyltransferase activity (EC 2.7.7.50)
Where:
  Capping complex (GpppN..) = complex of Nascent pre-mRNA with 5'-GMP associated with CE, CE:Pol II CTD:Spt5 complex, DNA
References, PMID: 9512541
Next: step 8

8. Dissociation of transcript with 5'-GMP from GT
Equation: Capping complex (GpppN..) -> Capping complex (with freed 5'- GMP)
Compartment: nucleoplasm
Where:
  Capping complex (with freed 5'- GMP) = complex of Nascent pre-mRNA with 5'-GMP dissociated from CE, CE:Pol II CTD:Spt5 complex, DNA
References, PMID: 9512541
Next: step 9

9. Methylation of GMP-cap by RNA Methyltransferase
Equation: SAM + Capping complex (with freed 5'- GMP) -> TFIIH + RNA Polymerase II (phosphorylated):TFIIF:capped pre-mRNA + mRNA capping factors + phospho-Spt5 + SAH
Compartment: nucleoplasm
Catalyst: Capping complex (with freed 5'- GMP), mRNA 5'-cap (guanine-N7-)-methyltransferase activity (active unit: RNMT) (EC 2.1.1.56)
Where:
  SAM = S-adenosyl-L-methionine zwitterion
  RNA Polymerase II (phosphorylated):TFIIF:capped pre-mRNA = complex of capped pre-mRNA, RNA polymerase II (phosphorylated):TFIIF complex
  mRNA capping factors = complex of RNGTT (mRNA-cap), RNMT
  SAH = S-adenosyl-L-homocysteine zwitterion
References, PMID: 9790902
Next: step 11

10. Formation of cap binding complex (CBC)
Equation: Cbp80 + NCBP2 (Cbp20) -> Cap Binding Complex (CBC)
Compartment: nucleoplasm
Where:
  Cap Binding Complex (CBC) = complex of Cbp80, NCBP2 (Cbp20)
References, PMID: 18157150, 15989964, 28297668, 17499042
Next: step 11

11. Recognition and binding of the mRNA cap by the cap-binding complex
Equation: RNA Polymerase II (phosphorylated):TFIIF:capped pre-mRNA + Cap Binding Complex (CBC) -> capped pre-mRNA:CBC:RNA Pol II (phosphorylated) complex
Compartment: nucleoplasm
Where:
  capped pre-mRNA:CBC:RNA Pol II (phosphorylated) complex = complex of RNA Polymerase II (phosphorylated):TFIIF:capped pre-mRNA, Cap Binding Complex (CBC)
References, PMID: 24354960
Leads on, in another pathway, to: Recruitment of U7 snRNP:ZFP100 complex to the Histone Pre-mRNA (in SLBP independent Processing of Histone Pre-mRNAs); Hypophosphorylation of RNA Pol II CTD by FCP1P protein (in Formation of the Early Elongation Complex); Internal Methylation of mRNA (in Processing of Capped Intron-Containing Pre-mRNA); Binding of SLBP to Replication-Dependent Histone Pre-mRNA (in SLBP Dependent Processing of Replication-Dependent Histone Pre-mRNAs); Recognition of AAUAAA sequence by CPSF (in Processing of Intronless Pre-mRNAs)

Members (29): Cbp20, Cbp80, Cdk7, CycH, Mat1, Polr2A, Polr2B, Polr2C, Polr2D, Polr2E, Polr2F, Polr2G, Polr2H, Polr2I, Polr2J, Polr2K, Polr2L, Rnmt, Spt5, Ssl1, TfIIFalpha, TfIIFbeta, Tfb1, Tfb4, Tfb5, Xpd, hay, mRNA-cap, mrn